Methionine and cysteine metabolism in Klebsiella pneumoniae ERR2221118
Subsystem of AGORA2 Klebsiella pneumoniae ERR2221118, a genome-scale metabolic model of Klebsiella pneumoniae ERR2221118, version 2.01. It holds 27 reactions and 23 genes.
Reactions are grouped by the subsystem they have in other AGORA2 strains.

- 2-Hydroxy-3-keto-5-methylthiopentenyl-1-phosphate => 2,3-diketo-5-methylthio-1-phosphopentane in the cytoplasm. 2-Hydroxy-3-keto-5-methylthiopentenyl-1-phosphate isomerase (EC 5.3.2.5), encoded by ERR2221118.contigs.RAST.CDS.2696. MetaNetX MNXR20759.
- 2,3-diketo-5-methylthio-1-phosphopentane + H2O => 1,2-Dihydroxy-5-(Methylthio)Pent-1-En-3-One + H+ + phosphate in the cytoplasm. Acireductone Synthase (Homo Sapiens), encoded by ERR2221118.contigs.RAST.CDS.2696. MetaNetX MNXR71471.
- 1,2-Dihydroxy-5-(Methylthio)Pent-1-En-3-One + O2 => 2-keto-4-methylthiobutyrate + Formate + H+ in the cytoplasm. Acireductone Dixoygenase 1 (Homo Sapiens), encoded by ERR2221118.contigs.RAST.CDS.2697. MetaNetX MNXR81721.
- 2-keto-4-methylthiobutyrate + L-glutamate => 2-Oxoglutarate + L-methionine in the cytoplasm. 2-keto-4-methylthiobutyrate transamination (EC 2.6.1.5, 2.6.1.57), encoded by ERR2221118.contigs.RAST.CDS.2695. KEGG R07396; MetaNetX MNXR95923.
- ATP + H2O + L-methionine => S-Adenosyl-L-methionine + phosphate + Diphosphate in the cytoplasm. Methionine Adenosyltransferase (EC 2.5.1.6), encoded by ERR2221118.contigs.RAST.CDS.1316. Rhea 21083; KEGG R00177; MetaNetX MNXR101407.
- 5 Methyltetrahydropteroyltri L glutamate + S-Adenosyl-L-homocysteine + H+ <=> S-Adenosyl-L-methionine + Tetrahydropteroyltri L glutamate in the cytoplasm. Methyltransferase (EC 2.1.1.-), encoded by ERR2221118.contigs.RAST.CDS.3450 or ERR2221118.contigs.RAST.CDS.4052. MetaNetX MNXR29256.
- S-Adenosyl-L-methionine + L-homocysteine => S-Adenosyl-L-homocysteine + H+ + L-methionine in the cytoplasm. homocysteine S-methyltransferase (EC 2.1.1.10), encoded by ERR2221118.contigs.RAST.CDS.2000. MetaNetX MNXR2929.
- S-Adenosyl-L-homocysteine + H2O <=> Adenosine + L-homocysteine in the cytoplasm. Adenosylhomocysteinase (EC 3.3.1.1), encoded by ERR2221118.contigs.RAST.CDS.924. MetaNetX MNXR578.
- L-homocysteine + L-serine => L-cystathionine + H2O in the cytoplasm. Cystathionine Beta-Synthase (EC 4.2.1.22), encoded by ERR2221118.contigs.RAST.CDS.2204. Rhea 10115; KEGG R01290; MetaNetX MNXR97019.
- L-cystathionine + H2O => 2-Oxobutanoate + L-cysteine + Ammonium in the cytoplasm. Cystathionine G-Lyase (EC 4.4.1.1), encoded by ERR2221118.contigs.RAST.CDS.2205. Rhea 14008; KEGG R01001; MetaNetX MNXR97012.
- H2O + O-Succinyl-L-homoserine <=> 2-Oxobutanoate + H+ + Ammonium + Succinate in the cytoplasm. O-succinylhomoserine lyase (elimination), reversible (EC 4.2.99.9), encoded by ERR2221118.contigs.RAST.CDS.1386. MetaNetX MNXR84197.
- L-cysteine + O-Succinyl-L-homoserine <=> L-cystathionine + H+ + Succinate in the cytoplasm. O-succinylhomoserine lyase reversible (EC 4.2.99.9), encoded by ERR2221118.contigs.RAST.CDS.1386. MetaNetX MNXR15065.
- L-cystathionine + H2O => L-homocysteine + Ammonium + Pyruvate in the cytoplasm. cystathionine b-lyase (EC 4.4.1.8), encoded by ERR2221118.contigs.RAST.CDS.2224. MetaNetX MNXR93712.
- L-homocysteine + S-Methyl-L-methionine => H+ + 2 L-methionine in the cytoplasm. Homocysteine Methyltransferase (EC 2.1.1.10), encoded by ERR2221118.contigs.RAST.CDS.2000. MetaNetX MNXR2930.
- L-Methionine Sulfoxide + Reduced thioredoxin <=> H2O + L-methionine + Oxidized thioredoxin in the cytoplasm. L-methionine-S-oxide reductase, reversible (EC 1.8.4.13, 1.8.4.14), encoded by ERR2221118.contigs.RAST.CDS.1199. MetaNetX MNXR83306.
- 5-Methyltetrahydrofolate + L-homocysteine <=> H+ + L-methionine + 5,6,7,8-Tetrahydrofolate in the cytoplasm. 5-MethyltetrahydrofolateL-homocysteine S-methyltransferase (EC 2.1.1.13), encoded by ERR2221118.contigs.RAST.CDS.1619. MetaNetX MNXR3495.
- O-Acetyl-L-serine + Reduced thioredoxin + thiosulfate(2-) <=> Acetate + L-cysteine + H+ + Sulfite + Oxidized thioredoxin in the cytoplasm. cysteine synthase (Thiosulfate) (EC 2.5.1.47), encoded by ERR2221118.contigs.RAST.CDS.3359. MetaNetX MNXR82091.
- L-cysteine + H2O => Hydrogen sulfide + Ammonium + Pyruvate in the cytoplasm. Cysteine Desulfhydrase (EC 4.4.1.1), encoded by ERR2221118.contigs.RAST.CDS.2205 or ERR2221118.contigs.RAST.CDS.2224. MetaNetX MNXR82085.
- O-Acetyl-L-serine + Hydrogen sulfide => Acetate + L-cysteine + H+ in the cytoplasm. cysteine synthase (EC 2.5.1.47), encoded by ERR2221118.contigs.RAST.CDS.3359 or ERR2221118.contigs.RAST.CDS.3351. MetaNetX MNXR30965.
- O-Acetyl-L-homoserine + L-cysteine => Acetate + L-cystathionine + H+ in the cytoplasm. O-Acetyl-L-homoserine succinate-lyase (adding cysteine) (EC 2.5.1.48), encoded by ERR2221118.contigs.RAST.CDS.1386. MetaNetX MNXR79604.
- 5 Methyltetrahydropteroyltri L glutamate + L-homocysteine => L-methionine + Tetrahydropteroyltri L glutamate in the cytoplasm. 5 methyltetrahydropteroyltriglutamate homocysteine S methyltransferase (EC 2.1.1.14), encoded by ERR2221118.contigs.RAST.CDS.4052 or ERR2221118.contigs.RAST.CDS.3450. MetaNetX MNXR7613.
- S-Adenosyl-L-homocysteine + H2O <=> Adenine + S-Ribosyl-L-homocysteine in the cytoplasm. S-adenosylhomocysteine nucleosidase reversible (EC 3.2.2.9), encoded by ERR2221118.contigs.RAST.CDS.5495 and ERR2221118.contigs.RAST.CDS.5495. MetaNetX MNXR579.
- S-Ribosyl-L-homocysteine => 4,5-dihydroxy-2,3-pentanedione + L-homocysteine in the cytoplasm. S-ribosylhomocysteine cleavage enzyme (EC 4.4.1.21), encoded by ERR2221118.contigs.RAST.CDS.4342. MetaNetX MNXR4623.
- L-homoserine + Succinyl-CoA => CoA + O-Succinyl-L-homoserine in the cytoplasm. homoserine O-succinyltransferase (EC 2.3.1.46), encoded by ERR2221118.contigs.RAST.CDS.1624. MetaNetX MNXR3051.
- Phosphoadenosine phosphosulfate + Reduced thioredoxin => 2 H+ + adenosine 3,5-bismonophosphate(4-) + Sulfite + Oxidized thioredoxin in the cytoplasm. RE3009C, encoded by unknown gene and ERR2221118.contigs.RAST.CDS.4439. MetaNetX MNXR83571.
- Acetyl-CoA + L-serine => O-Acetyl-L-serine + CoA in the cytoplasm. Serine acetyltransferase (EC 2.3.1.30), encoded by ERR2221118.contigs.RAST.CDS.4864. MetaNetX MNXR4808.
- L-serine => Ammonium + Pyruvate in the cytoplasm. L-Serine Ammonia-Lyase Ec:4.3.1.17, encoded by (ERR2221118.contigs.RAST.CDS.4464 or ERR2221118.contigs.RAST.CDS.2456) and (ERR2221118.contigs.RAST.CDS.4464 or ERR2221118.contigs.RAST.CDS.2456). MetaNetX MNXR84190.

Genes: ERR2221118.contigs.RAST.CDS.3450, ERR2221118.contigs.RAST.CDS.4052, ERR2221118.contigs.RAST.CDS.924, ERR2221118.contigs.RAST.CDS.5495, ERR2221118.contigs.RAST.CDS.2205, ERR2221118.contigs.RAST.CDS.2224, ERR2221118.contigs.RAST.CDS.3359, ERR2221118.contigs.RAST.CDS.3351, ERR2221118.contigs.RAST.CDS.2204, ERR2221118.contigs.RAST.CDS.2697, ERR2221118.contigs.RAST.CDS.2696, ERR2221118.contigs.RAST.CDS.2000, ERR2221118.contigs.RAST.CDS.1624, ERR2221118.contigs.RAST.CDS.1316, ERR2221118.contigs.RAST.CDS.1386, ERR2221118.contigs.RAST.CDS.1199, ERR2221118.contigs.RAST.CDS.1619, ERR2221118.contigs.RAST.CDS.4439, ERR2221118.contigs.RAST.CDS.4342, ERR2221118.contigs.RAST.CDS.4864, ERR2221118.contigs.RAST.CDS.2695, ERR2221118.contigs.RAST.CDS.4464, ERR2221118.contigs.RAST.CDS.2456